A KEGG organism pathway
Organism: Thermotomaculum hydrothermale (Prokaryotes > Bacteria > Acidobacteriota > Thermotomaculum)
Genes are placed on KEGG's reference pathway by orthology. The organism may not use every step.

## Reactions
* L-Asparaginyl-tRNA(Asn) => L-Aspartyl-tRNA(Asn). L-Asparaginyl-tRNA(Asn) + L-Glutamate + Orthophosphate + ADP <=> L-Aspartyl-tRNA(Asn) + L-Glutamine + ATP + H2O (R04212, EC 6.3.5.6). Catalysed by aspartyl-tRNA(Asn)/glutamyl-tRNA(Gln) amidotransferase subunit A: gatA (TTHT_1366); aspartyl-tRNA(Asn)/glutamyl-tRNA(Gln) amidotransferase subunit B: gatB (TTHT_2020); aspartyl-tRNA(Asn)/glutamyl-tRNA(Gln) amidotransferase subunit C: gatC (TTHT_1367).
* Glutaminyl-tRNA => L-Glutamyl-tRNA(Gln). Glutaminyl-tRNA + L-Glutamate + Orthophosphate + ADP <=> L-Glutamyl-tRNA(Gln) + L-Glutamine + ATP + H2O (R03905, EC 6.3.5.7). Catalysed by aspartyl-tRNA(Asn)/glutamyl-tRNA(Gln) amidotransferase subunit A: gatA; aspartyl-tRNA(Asn)/glutamyl-tRNA(Gln) amidotransferase subunit B: gatB; aspartyl-tRNA(Asn)/glutamyl-tRNA(Gln) amidotransferase subunit C: gatC.
* L-Glutamate => L-Glutamyl-tRNA(Glu). tRNA(Glu) + L-Glutamate + ATP <=> L-Glutamyl-tRNA(Glu) + Diphosphate + AMP (R05578, EC 6.1.1.17). Catalysed by glutamyl-tRNA synthetase: TTHT_0576, TTHT_0775.

## Other genes on the map
* TTHT_t47: tRNA-Ala [K14218]
* TTHT_t01: tRNA-Arg [K14219]
* TTHT_t08: tRNA-Arg [K14219]
* TTHT_t16: tRNA-Arg [K14219]
* TTHT_t18: tRNA-Arg [K14219]
* TTHT_t06: tRNA-Asn [K14220]
* TTHT_t33: tRNA-Asp [K14221]
* TTHT_t11: tRNA-Cys [K14222]
* TTHT_t14: tRNA-Gln [K14223]
* TTHT_t21: tRNA-Gln [K14223]
* TTHT_t20: tRNA-Glu [K14224]
* TTHT_t43: tRNA-Glu [K14224]
* TTHT_t12: tRNA-Gly [K14225]
* TTHT_t37: tRNA-Gly [K14225]
* TTHT_t44: tRNA-Gly [K14225]
* TTHT_t09: tRNA-His [K14226]
* TTHT_t05: tRNA-Leu [K14228]
* TTHT_t19: tRNA-Leu [K14228]
* TTHT_t32: tRNA-Leu [K14228]
* TTHT_t39: tRNA-Leu [K14228]
* TTHT_t45: tRNA-Leu [K14228]
* TTHT_t31: tRNA-Lys [K14229]
* TTHT_t04: tRNA-Met [K14230]
* TTHT_t13: tRNA-Met [K14230]
* TTHT_t30: tRNA-Met [K14230]
* TTHT_t03: tRNA-Phe [K14231]
* TTHT_t07: tRNA-Pro [K14232]
* TTHT_t41: tRNA-Pro [K14232]
* TTHT_t46: tRNA-Pro [K14232]
* TTHT_t10: tRNA-Ser [K14233]
* TTHT_t22: tRNA-Ser [K14233]
* TTHT_t23: tRNA-Ser [K14233]
* TTHT_t29: tRNA-Ser [K14233]
* TTHT_t24: tRNA-Thr [K14234]
* TTHT_t27: tRNA-Thr [K14234]
* TTHT_t36: tRNA-Thr [K14234]
* TTHT_t35: tRNA-Trp [K14235]
* TTHT_t38: tRNA-Tyr [K14236]
* TTHT_t02: tRNA-Val [K14237]
* TTHT_t34: tRNA-Val [K14237]
* TTHT_t40: tRNA-Sec [K14238]

The pathway described above: Aminoacyl-tRNA biosynthesis - Thermotomaculum hydrothermale
KEGG pathway thyd00970
Class: Genetic Information Processing > Translation
